Pathway: Tyrosine metabolism - Pseudogemmobacter blasticus
KEGG pathway rbl00350
Organism: Pseudogemmobacter blasticus (Prokaryotes > Bacteria > Alphaproteobacteria > Pseudogemmobacter)
Derived from the reference map by orthology, which does not show that the pathway is active here.
Class: Metabolism > Amino acid metabolism

Reactions:
- L-Tyrosine <=> 3-(4-Hydroxyphenyl)pyruvate. L-Tyrosine + 2-Oxoglutarate <=> 3-(4-Hydroxyphenyl)pyruvate + L-Glutamate (R00734, EC 2.6.1.1, 2.6.1.9). Catalysed by aspartate aminotransferase: B6K69_05315, B6K69_10535; aspartate aminotransferase: B6K69_08360; histidinol-phosphate aminotransferase: B6K69_03865, B6K69_14145.
- 3,4-Dihydroxy-L-phenylalanine => Dopamine. 3,4-Dihydroxy-L-phenylalanine <=> Dopamine + CO2 (R02080, EC 4.1.1.28). Catalysed by aromatic-L-amino-acid/L-tryptophan decarboxylase: B6K69_02480.
- L-Tyrosine => Tyramine. L-Tyrosine <=> Tyramine + CO2 (R00736, EC 4.1.1.28). Catalysed by aromatic-L-amino-acid/L-tryptophan decarboxylase: B6K69_02480.
- 3-Fumarylpyruvate => Pyruvate + Fumarate. 3-Fumarylpyruvate + H2O <=> Fumarate + Pyruvate (R01085, EC 3.7.1.20). Catalysed by fumarylpyruvate hydrolase: B6K69_08205.
- 2,4-Dihydroxyhept-2-enedioate => Succinate semialdehyde. Succinate semialdehyde + Pyruvate <=> 2,4-Dihydroxyhept-2-enedioate (R01647, EC 4.1.2.52). Catalysed by 4-hydroxy-2-oxoheptanedioate aldolase: B6K69_05640, B6K69_14700.
- Succinate semialdehyde => Succinate. Succinate semialdehyde + NAD+ + H2O <=> Succinate + NADH + H+ (R00713, EC 1.2.1.16). Catalysed by succinate-semialdehyde dehydrogenase / glutarate-semialdehyde dehydrogenase: gabD (B6K69_14025).
- Succinate semialdehyde => Succinate. Succinate semialdehyde + NADP+ + H2O <=> Succinate + NADPH + H+ (R00714, EC 1.2.1.16, 1.2.1.79). Catalysed by succinate-semialdehyde dehydrogenase / glutarate-semialdehyde dehydrogenase: gabD.
- 3,4-Dihydroxyphenylethyleneglycol <=> 3,4-Dihydroxymandelaldehyde. 3,4-Dihydroxyphenylethyleneglycol + NAD+ <=> 3,4-Dihydroxymandelaldehyde + NADH + H+ (R04880, EC 1.1.1.1). Catalysed by S-(hydroxymethyl)glutathione dehydrogenase / alcohol dehydrogenase: B6K69_11315; alcohol dehydrogenase, propanol-preferring: B6K69_16350.
